MapMan bin: Protein modification > glycosylation > N-linked glycosylation > dolichol-phosphate biosynthesis > cis-prenyltransferase (LEW1)
Species: Cucumis sativus L.
Database: MapMan bin assignment (PLAZA 5.0)
Identifier: 18.1.1.1.3
Parent bin: Protein modification > glycosylation > N-linked glycosylation > dolichol-phosphate biosynthesis

Genes assigned to this bin (1):
- CsaV3_2G036400
